Organism: Kribbella rubisoli. Proteins placed by automatic annotation (unreviewed entries).

Sub-pathway: alpha-ribazole from 5,6-dimethylbenzimidazole
Step 1 of 2: nicotinate-nucleotide--dimethylbenzimidazole phosphoribosyltransferase (EC 2.4.2.21). Genes: cobT (EV645_0172, A0A4Q7XNV1)
  5,6-dimethylbenzimidazole + nicotinate beta-D-ribonucleotide = alpha-ribazole 5'-phosphate + nicotinate + H(+) [RHEA:11196]

Pathway: alpha-ribazole biosynthesis (nucleoside biosynthesis) in Kribbella rubisoli.
